Sevir.4G137300 targets
Setaria viridis, PlantRegMap

Method: promoter scan with the factor's binding motif, no further support

Genes with the motif in their promoter (390):
Sevir.9G030000, Sevir.5G183900, Sevir.4G103600, Sevir.9G358300, Sevir.9G107900, Sevir.3G073900, Sevir.2G175200, Sevir.2G022900, Sevir.7G083400, Sevir.6G102900, Sevir.2G381700, Sevir.4G197400, Sevir.8G219400, Sevir.1G275100, Sevir.6G253600, Sevir.4G058000, Sevir.6G070700, Sevir.9G235200, Sevir.2G270500, Sevir.3G247100, Sevir.3G264600, Sevir.3G293800, Sevir.4G086000, Sevir.1G188900, Sevir.9G153900,
Sevir.7G216900, Sevir.1G084400, Sevir.2G193300, Sevir.9G505500, Sevir.3G092700, Sevir.4G192400, Sevir.7G085900, Sevir.2G286400, Sevir.3G275800, Sevir.4G085100, Sevir.7G264600, Sevir.8G167600, Sevir.4G211200, Sevir.1G000600, Sevir.3G134800, Sevir.2G420200, Sevir.8G194900, Sevir.4G223300, Sevir.6G102800, Sevir.4G196600, Sevir.1G036500, Sevir.2G368300, Sevir.9G576200, Sevir.7G199500, Sevir.7G049100,
Sevir.3G231200, Sevir.7G305000, Sevir.3G063600, Sevir.4G116100, Sevir.3G419600, Sevir.1G185100, Sevir.9G295500, Sevir.3G344300, Sevir.8G160600, Sevir.9G238900, Sevir.7G254700, Sevir.1G274000, Sevir.6G008000, Sevir.2G211800, Sevir.2G106400, Sevir.3G277400, Sevir.7G212100, Sevir.1G072500, Sevir.9G400600, Sevir.3G236200, Sevir.5G234800, Sevir.3G178100, Sevir.4G302700, Sevir.5G138000, Sevir.4G078700,
Sevir.6G048900, Sevir.1G022500, Sevir.5G336200, Sevir.1G271600, Sevir.5G263100, Sevir.9G389500, Sevir.4G231000, Sevir.9G243900, Sevir.8G217500, Sevir.2G181100, Sevir.9G432400, Sevir.5G042900, Sevir.7G247200, Sevir.3G087100, Sevir.9G231900, Sevir.3G333100, Sevir.9G545000, Sevir.2G132800, Sevir.8G198700, Sevir.5G334100, Sevir.2G230300, Sevir.2G006700, Sevir.9G345500, Sevir.2G009700, Sevir.8G244900,
Sevir.5G180100, Sevir.9G068300, Sevir.3G271600, Sevir.1G099900, Sevir.2G415900, Sevir.8G237700, Sevir.4G034300, Sevir.7G061700, Sevir.8G142200, Sevir.4G156400, Sevir.5G052400, Sevir.8G119100, Sevir.9G429600, Sevir.5G262100, Sevir.5G299700, Sevir.7G236500, Sevir.8G126400, Sevir.7G248300, Sevir.9G508300, Sevir.3G168500, Sevir.5G224100, Sevir.1G260100, Sevir.1G372700, Sevir.7G004800, Sevir.6G135700,
Sevir.5G196400, Sevir.9G130600, Sevir.9G402900, Sevir.7G018000, Sevir.7G336400, Sevir.8G234200, Sevir.4G248900, Sevir.2G360900, Sevir.7G136300, Sevir.5G191500, Sevir.2G452700, Sevir.7G011200, Sevir.7G211400, Sevir.1G289600, Sevir.5G288100, Sevir.4G221900, Sevir.4G140600, Sevir.6G149000, Sevir.4G160900, Sevir.9G458800, Sevir.6G249900, Sevir.4G270000, Sevir.4G188600, Sevir.5G190900, Sevir.9G028800,
Sevir.5G004800, Sevir.1G139900, Sevir.4G131800, Sevir.1G185300, Sevir.9G485300, Sevir.5G440200, Sevir.2G171700, Sevir.4G209500, Sevir.9G354100, Sevir.4G246600, Sevir.3G171600, Sevir.1G339200, Sevir.2G076000, Sevir.2G116000, Sevir.6G145100, Sevir.5G319700, Sevir.9G446300, Sevir.4G281300, Sevir.J010500, Sevir.3G312500, Sevir.2G021000, Sevir.3G255100, Sevir.4G103300, Sevir.9G493600, Sevir.8G195200,
Sevir.5G077500, Sevir.2G279400, Sevir.3G271800, Sevir.3G298700, Sevir.9G117200, Sevir.1G132100, Sevir.7G038300, Sevir.1G349700, Sevir.5G337800, Sevir.7G199600, Sevir.6G113500, Sevir.1G061300, Sevir.7G027800, Sevir.4G003200, Sevir.2G248000, Sevir.7G160500, Sevir.6G153500, Sevir.3G236300, Sevir.4G124700, Sevir.3G328800, Sevir.6G242400, Sevir.9G441100, Sevir.3G262600, Sevir.9G442100, Sevir.4G072300,
Sevir.2G361000, Sevir.8G184900, Sevir.8G135000, Sevir.3G217100, Sevir.9G017800, Sevir.6G225300, Sevir.2G023300, Sevir.7G045300, Sevir.2G195500, Sevir.7G145900, Sevir.2G079300, Sevir.7G024000, Sevir.7G035900, Sevir.3G328200, Sevir.1G191700, Sevir.5G178100, Sevir.1G278000, Sevir.2G221100, Sevir.5G268700, Sevir.2G105500, Sevir.9G022800, Sevir.5G014000, Sevir.8G226200, Sevir.8G110900, Sevir.8G069800,
Sevir.5G121000, Sevir.4G188800, Sevir.9G221400, Sevir.5G049900, Sevir.5G102700, Sevir.7G170900, Sevir.7G204000, Sevir.2G207100, Sevir.8G136200, Sevir.3G329300, Sevir.5G429300, Sevir.9G066800, Sevir.1G099800, Sevir.2G211700, Sevir.1G246000, Sevir.9G140300, Sevir.4G267400, Sevir.5G338500, Sevir.3G110400, Sevir.1G169700, Sevir.2G431400, Sevir.9G398800, Sevir.3G150700, Sevir.9G118500, Sevir.2G098300,
Sevir.1G290800, Sevir.9G442200, Sevir.2G431700, Sevir.3G308800, Sevir.2G186000, Sevir.1G292800, Sevir.1G079300, Sevir.1G148900, Sevir.5G458100, Sevir.4G182300, Sevir.2G390600, Sevir.6G055500, Sevir.1G349500, Sevir.2G131900, Sevir.1G085900, Sevir.8G089400, Sevir.4G224900, Sevir.3G021200, Sevir.3G220300, Sevir.8G015000, Sevir.2G213500, Sevir.1G078700, Sevir.9G246000, Sevir.1G310200, Sevir.1G153500,
Sevir.1G039500, Sevir.5G074400, Sevir.9G039500, Sevir.1G025200, Sevir.7G118000, Sevir.6G106200, Sevir.6G088200, Sevir.3G129200, Sevir.3G372600, Sevir.9G432500, Sevir.2G440900, Sevir.9G456700, Sevir.3G292700, Sevir.7G264700, Sevir.8G069200, Sevir.4G078200, Sevir.9G186700, Sevir.1G128200, Sevir.3G113300, Sevir.2G337700, Sevir.3G410200, Sevir.5G151500, Sevir.4G141600, Sevir.1G009000, Sevir.7G022300,
Sevir.2G425500, Sevir.1G043900, Sevir.1G074800, Sevir.6G221900, Sevir.7G061600, Sevir.2G351400, Sevir.4G006200, Sevir.8G001900, Sevir.6G145400, Sevir.3G354200, Sevir.9G390500, Sevir.3G279700, Sevir.8G199000, Sevir.9G086300, Sevir.4G158800, Sevir.6G108800, Sevir.2G388800, Sevir.7G025700, Sevir.4G008400, Sevir.2G173000, Sevir.4G033300, Sevir.6G212800, Sevir.2G259600, Sevir.3G337400, Sevir.7G015200,
Sevir.8G210200, Sevir.9G049300, Sevir.7G056200, Sevir.3G370000, Sevir.4G275700, Sevir.3G017500, Sevir.9G033500, Sevir.7G237500, Sevir.1G045800, Sevir.3G258000, Sevir.8G249000, Sevir.9G343600, Sevir.4G230800, Sevir.5G102800, Sevir.6G033100, Sevir.3G185300, Sevir.1G093700, Sevir.1G280100, Sevir.2G182600, Sevir.5G467100, Sevir.9G327500, Sevir.5G106700, Sevir.3G096400, Sevir.3G038000, Sevir.7G083600,
Sevir.2G273900, Sevir.4G160800, Sevir.9G393100, Sevir.6G004100, Sevir.6G189200, Sevir.6G025800, Sevir.6G031400, Sevir.7G122700, Sevir.4G080900, Sevir.8G253400, Sevir.6G189400, Sevir.9G285600, Sevir.1G367800, Sevir.2G079100, Sevir.8G028100, Sevir.9G548700, Sevir.6G216200, Sevir.2G200200, Sevir.4G091300, Sevir.9G149500, Sevir.9G035900, Sevir.7G052400, Sevir.5G081700, Sevir.4G123600, Sevir.6G108300,
Sevir.6G084900, Sevir.5G299500, Sevir.9G050800, Sevir.8G142100, Sevir.9G577300, Sevir.9G157100, Sevir.5G269100, Sevir.1G109500, Sevir.1G074900, Sevir.2G441000, Sevir.5G089600, Sevir.9G359500, Sevir.4G257700, Sevir.2G313900, Sevir.3G055000
